Organism: Mus musculus

Inferred computationally, by protein orthology, from the curated human pathway; names of forms and residue numbers follow that pathway's proteins.

Steps, following the curated links (steps without a link are placed after those that make their inputs):

Reaction 1: ALOX5 is phosphorylated by MAPKAP2
Equation: ATP + ALOX5:Ca2+:Fe2+ => H+ + p-S272-ALOX5:Ca2+:Fe2+ + ADP
Compartment: cytosol
Catalyst: p-S272,T222,T334-MAPKAPK2 (Mapkapk2), protein serine/threonine kinase activity (EC 2.7.11.-)
Where:
  ALOX5:Ca2+:Fe2+ = complex of Fe2+, ALOX5(1-674), 2 Ca2+
  p-S272-ALOX5:Ca2+:Fe2+ = complex of Fe2+, p-S272-ALOX5 (Alox5), 2 Ca2+
  p-S272-ALOX5 (Alox5): with O-phospho-L-serine at 272
  p-S272,T222,T334-MAPKAPK2 (Mapkapk2): with O-phospho-L-threonine at 222, O-phospho-L-serine at 272, O-phospho-L-threonine at 334
Evidence (PubMed): 11844797, 10779545
Followed by: step 2

Reaction 2: Oxidation of arachidonic acid to 5-HpETE
Equation: O2 + AA => 5S-HpETE
Compartment: cytosol
Catalyst: ALOX5:ALOX5AP:LTC4S [nuclear envelope], oxidoreductase activity (active unit: p-S272-ALOX5 (Alox5)) (EC 1)
Where:
  AA = arachidonate
  ALOX5:ALOX5AP:LTC4S = complex of ALOX5AP trimer, LTC4S trimer, p-S272-ALOX5:Ca2+:Fe2+
  ALOX5AP trimer = complex of 3 Alox5ap
  LTC4S trimer = complex of 3 LTC4S
Evidence (PubMed): 3118366, 3164719, 3006030
Followed by: step 3

Reaction 3: 5S-HpETE is dehydrated to LTA4 by ALOX5
Equation: 5S-HpETE => LTA4 + H2O
Compartment: cytosol
Catalyst: ALOX5:ALOX5AP:LTC4S [nuclear envelope], oxidoreductase activity (active unit: p-S272-ALOX5 (Alox5)) (EC 1)
Where:
  LTA4 = leukotriene A4(1-)
Evidence (PubMed): 3118366, 3164719, 3006030
Followed by: step 8, step 4, step 12

Reaction 4: LTA4 is hydrolyzed to LTB4
Equation: LTA4 + H2O => LTB4
Compartment: cytosol
Catalyst: LTA4H:Zn2+, leukotriene-A4 hydrolase activity (EC 3.3.2.6)
Where:
  LTB4 = leukotriene B4(1-)
  LTA4H:Zn2+ = complex of Zn2+, LTA4H
Evidence (PubMed): 2995393, 6490615
Followed by: step 5

Reaction 5: CYP4F2, 4F3 20-hydroxylate LTB4
Equation: NADPH + H+ + LTB4 + O2 => H2O + 20OH-LTB4 + NADP+
Compartment: cytosol
Catalyst: Cytochrome P450 (CYP4F2/4F3 based) [endoplasmic reticulum membrane], leukotriene-B4 20-monooxygenase activity (EC 1.14.14.94)
Where:
  20OH-LTB4 = 20-hydroxy-leukotriene B4(1-)
  Cytochrome P450 (CYP4F2/4F3 based) = any of Homologues of CYP4F2, CYP4F3 (Cyp4f15), Homologues of CYP4F11, CYP4F22 (Cyp4f39), CYP4A11 (Cyp4a12b), CYP4B1, Homologues of CYP4A22
  Homologues of CYP4F2 = any of CYP4F2 (Cyp4f40), CYP4F2 (Cyp4f18), CYP4F3 (Cyp4f15), CYP4F2 (Cyp4f14)
  Homologues of CYP4F11 = any of CYP4F11 (Cyp4f40), CYP4F11 (Cyp4f18), CYP4F11 (Cyp4f15), CYP4F11 (Cyp4f14)
  Homologues of CYP4A22 = any of CYP4A22 (Cyp4a29), CYP4A22 (Cyp4a30b), CYP4A22 (Cyp4a32), CYP4A11 (Cyp4a12b), CYP4A22 (Cyp4a31), CYP4A22 (Cyp4a14), CYP4A22 (Cyp4a10), CYP4A22 (Cyp4a12a)
Evidence (PubMed): 9799565, 9539102
Followed by: step 6

Reaction 6: 20oh-LTB4 is oxidised to 20cho-LTB4 by CYP4F2/4F3
Equation: NADPH + H+ + O2 + 20OH-LTB4 => 2 H2O + 20cho-LTB4 + NADP+
Compartment: cytosol
Catalyst: Cytochrome P450 (CYP4F2/4F3 based) [endoplasmic reticulum membrane], 20-hydroxy-leukotriene B4 omega oxidase activity
Where:
  20cho-LTB4 = 20-oxoleukotriene B4(1-)
Evidence (PubMed): 2836406
Followed by: step 7

Reaction 7: 20cho-LTB4 is oxidised to 20cooh-LTB4 by CYP4F2/4F3
Equation: NADPH + H+ + O2 + 20cho-LTB4 => H2O + 20cooh-LTB4 + NADP+
Compartment: cytosol
Catalyst: Cytochrome P450 (CYP4F2/4F3 based) [endoplasmic reticulum membrane], 20-aldehyde-leukotriene B4 20-monooxygenase activity
Where:
  20cooh-LTB4 = 20-hydroxy-20-oxoleukotriene B4(2-)
Evidence (PubMed): 2836406

Reaction 8: LTA4 is converted to LTC4 by LTC4S
Equation: LTA4 + GSH => LTC4
Compartment: cytosol
Catalyst: ALOX5:ALOX5AP:LTC4S [nuclear envelope], leukotriene-C4 synthase activity (active unit: LTC4S trimer) (EC 4.4.1.20)
Where:
  GSH = glutathionate(1-)
  LTC4 = leukotriene C4(2-)
Evidence (PubMed): 8052639, 7937884
Followed by: step 9

Reaction 9: ABCC1 mediates LTC4 export from the cell
Equation: H2O [cytosol] + ATP [cytosol] + LTC4 [cytosol] => LTC4 [extracellular region] + H+ [cytosol] + ADP [cytosol] + Pi [cytosol]
Catalyst: ABCC1 [plasma membrane], ABC-type transporter activity
Evidence (PubMed): 2753893, 10064732
Followed by: step 10

Reaction 10: GGT1, 5 dimers hydrolyse LTC4 to LTD4
Equation: LTC4 + H2O => LTD4 + L-Glu
Compartment: extracellular region
Catalyst: GGT1, 5 dimers [plasma membrane], glutathione gamma-glutamate hydrolase (EC 3.4.19.13)
Where:
  LTD4 = leukotriene D4(1-)
  L-Glu = L-glutamate(1-)
  GGT1, 5 dimers = any of GGT1 dimer, GGT5 dimer
  GGT1 dimer = complex of GGT1(381-569) (Ggt1), GGT1(1-380) (Ggt1)
  GGT5 dimer = complex of GGT5(1-387) (Ggt5), GGT5(388-586) (Ggt5)
Evidence (PubMed): 21447318, 6122208

Reaction 11: Further cleavage of LTD4 forms LTE4
Equation: LTD4 + H2O => LTE4 + Gly
Compartment: extracellular region
Catalyst: DPEP1,2 dimers [plasma membrane], dipeptidase activity (EC 3.4.13.21, 3.4.13.19, 3.4.13.18)
Where:
  LTE4 = leukotriene E4(1-)
  Gly = glycine zwitterion
  DPEP1,2 dimers = any of DPEP1 dimer, DPEP2 dimer
  DPEP1 dimer = complex of 2 DPEP1, Zn2+
  DPEP2 dimer = complex of 2 DPEP2, Zn2+
Evidence (PubMed): 2768222, 3563417, 6293969

Reaction 12: LTA4 is converted to EXA4 by ALOX15
Equation: LTA4 => EXA4
Compartment: cytosol
Catalyst: ALOX15:Fe2+, leukotriene-C4 synthase activity (EC 4.4.1.20)
Where:
  EXA4 = eoxin A4(1-)
  ALOX15:Fe2+ = complex of Fe2+, ALOX15
Evidence (PubMed): 18184802, 18647347
Followed by: step 13

Reaction 13: EXA4 is converted to EXC4 by LTC4S
Equation: EXA4 + GSH => EXC4
Compartment: cytosol
Catalyst: ALOX5:ALOX5AP:LTC4S [nuclear envelope], eoxin C4 synthase activity (active unit: LTC4S trimer)
Where:
  EXC4 = eoxin C4
Evidence (PubMed): 18184802, 18647347

Reaction 14: ALOX5 binds ALOX5 inhibitors
Equation: ALOX5:ALOX5AP:LTC4S [nuclear envelope] + ALOX5 inhibitors [cytosol] => ALOX5:ALOX5 inhibitors [nuclear envelope]
Where:
  ALOX5 inhibitors = any of zileuton, balsalazide, olsalazine, sulfasalazine, CL-583
  zileuton = zileuton [Guide to Pharmacology:5297]
  balsalazide = balsalazide [Guide to Pharmacology:11569]
  olsalazine = olsalazine [Guide to Pharmacology:11578]
  sulfasalazine = sulfasalazine [Guide to Pharmacology:4840]
  CL-583 = meclofenamic acid [Guide to Pharmacology:7219]
  ALOX5:ALOX5 inhibitors = complex of ALOX5:ALOX5AP:LTC4S, ALOX5 inhibitors
Evidence (PubMed): 27046942, 1359745, 2864155, 3933675, 15604543, 2866075, 19743890, 1848634, 29133059, 3020588, 2877850, 20436887, 30669, 16795963, 23076889, 2882965

Participating genes (25): Abcc1, Alox15, Alox5, Alox5ap, Cyp4a10, Cyp4a12a, Cyp4a12b, Cyp4a14, Cyp4a29, Cyp4a30b, Cyp4a31, Cyp4a32, Cyp4b1, Cyp4f14, Cyp4f15, Cyp4f18, Cyp4f39, Cyp4f40, Dpep1, Dpep2, Ggt1, Ggt5, Lta4h, Ltc4s, Mapkapk2

Name of the pathway: Synthesis of Leukotrienes (LT) and Eoxins (EX)
Reactome R-MMU-2142691; GO: leukotriene metabolic process (GO:0006691)

Part of: Arachidonate metabolism

Evidence (PubMed): 19244215, 19130894, 6311078, 17623009